Heme biosynthesis in Herbiconiux SALV-R1

Genome GCF_013113715.1 (Actinomycetota); 10 of 14 orthologous groups present.

- GlnS, Glutamyl-tRNA synthetase (COG0008; EC 6.1.1.17): HL652_RS11470 (WP_171705440.1, 504 aa)
  tRNA(Glu) + L-glutamate + ATP = L-glutamyl-tRNA(Glu) + AMP + diphosphate
- HemA, Glutamyl-tRNA reductase (COG0373; EC 1.2.1.70): HL652_RS19075 (WP_171706767.1, 453 aa)
  (S)-4-amino-5-oxopentanoate + tRNA(Glu) + NADP(+) = L-glutamyl-tRNA(Glu) + NADPH + H(+)
- HemL, Glutamate-1-semialdehyde aminotransferase (COG0001; EC 5.4.3.8): HL652_RS16415 (WP_171706301.1, 421 aa), HL652_RS19135 (WP_171706778.1, 459 aa)
  (S)-4-amino-5-oxopentanoate = 5-aminolevulinate
- HemB, Delta-aminolevulinic acid dehydratase (porphobilinogen synthase) (COG0113; EC 4.2.1.24): HL652_RS19130 (WP_171706777.1, 331 aa)
  2 5-aminolevulinate = porphobilinogen + 2 H2O + H(+)
- HemC, Porphobilinogen deaminase (COG0181; EC 2.5.1.61): HL652_RS19115 (WP_171706774.1, 309 aa)
  4 porphobilinogen + H2O = hydroxymethylbilane + 4 NH4(+)
- HemD, Uroporphyrinogen-III synthase (COG1587; EC 4.2.1.75): HL652_RS19120 (WP_171706775.1, 259 aa)
  hydroxymethylbilane = uroporphyrinogen III + H2O
- HemE, Uroporphyrinogen-III decarboxylase (COG0407; EC 4.1.1.37): HL652_RS19080 (WP_171706768.1, 360 aa)
  uroporphyrinogen III + 4 H(+) = coproporphyrinogen III + 4 CO2
- HemN, Coproporphyrinogen III oxidase, SAM-dependent (COG0635; EC 1.3.98.3): HL652_RS04830 (WP_171704241.1, 406 aa)
  coproporphyrinogen III + 2 S-adenosyl-L-methionine = protoporphyrinogen IX + 2 5'-deoxyadenosine + 2 L-methionine + 2 CO2
- HemY, Protoporphyrinogen IX oxidase (COG1232; EC 1.3.3.4): HL652_RS19085 (WP_171706769.1, 518 aa)
  protoporphyrinogen IX + 3 O2 = protoporphyrin IX + 3 H2O2
- HemH, Protoheme ferro-lyase (ferrochelatase) (COG0276; EC 4.99.1.1): HL652_RS19110 (WP_253743923.1, 385 aa)
Not found in this genome: HemF (COG0408), FldA (COG0716), HemJ (COG1981), CysG2 (COG1648)
